Protein biosynthesis > ribosome biogenesis > large ribosomal subunit (LSU) > LSU processome
Chara braunii, MapMan bin assignment (PLAZA 5.0)

Identifier: 17.1.2.2
Parent bin: Protein biosynthesis > ribosome biogenesis > large ribosomal subunit (LSU)
Child terms with annotated genes: Protein biosynthesis > ribosome biogenesis > large ribosomal subunit (LSU) > LSU processome > pre-60S ribosomal subunit nuclear assembly (17); Protein biosynthesis > ribosome biogenesis > large ribosomal subunit (LSU) > LSU processome > pre-60S ribosomal subunit nuclear export (8); Protein biosynthesis > ribosome biogenesis > large ribosomal subunit (LSU) > LSU processome > 60S ribosomal subunit cytoplasmic maturation (6)

Protein biosynthesis > ribosome biogenesis > large ribosomal subunit (LSU) > LSU processome > pre-60S ribosomal subunit nuclear assembly (17):
CBR_g11154, CBR_g18581, CBR_g18642, CBR_g18768, CBR_g19000, CBR_g19066, CBR_g19096, CBR_g19336, CBR_g227, CBR_g28541, CBR_g29474, CBR_g31949, CBR_g32692, CBR_g38286, CBR_g38896, CBR_g77869, CBR_g88544

Protein biosynthesis > ribosome biogenesis > large ribosomal subunit (LSU) > LSU processome > pre-60S ribosomal subunit nuclear export (8):
CBR_g742, CBR_g20280, CBR_g4353, CBR_g24341, CBR_g8310, CBR_g30814, CBR_g26270, CBR_g22250

Protein biosynthesis > ribosome biogenesis > large ribosomal subunit (LSU) > LSU processome > 60S ribosomal subunit cytoplasmic maturation (6):
CBR_g48721, CBR_g30359, CBR_g35011, CBR_g12036, EIF6, CBR_g8798
